Cholesterol metabolism in Mesocricetus auratus

Class: Steroid metabolism. Proteins placed by automatic annotation (unreviewed entries).

Member: glucosylceramidase (EC 3.2.1.45); galactosylceramidase (EC 3.2.1.46). Genes: Gba (A0A1U7R3D6)
  a beta-D-glucosyl-(1<->1')-N-acylsphing-4-enine + H2O = an N-acylsphing-4-enine + D-glucose [RHEA:13269]
  cholesteryl 3-beta-D-glucoside + H2O = cholesterol + D-glucose [RHEA:11956]
  a beta-D-galactosyl-(1<->1')-N-acylsphing-4-enine + H2O = D-galactose + an N-acylsphing-4-enine [RHEA:14297]
  a beta-D-glucosyl-(1<->1')-N-acylsphing-4-enine + cholesterol = cholesteryl 3-beta-D-glucoside + an N-acylsphing-4-enine [RHEA:58264]
  1-(beta-D-galactosyl)-N-dodecanoylsphing-4-enine + cholesterol = cholesteryl 3-beta-D-galactoside + N-dodecanoylsphing-4-enine [RHEA:70255]
  beta-D-glucosyl-N-(9Z-octadecenoyl)-sphing-4E-enine + cholesterol = N-(9Z-octadecenoyl)-sphing-4-enine + cholesteryl 3-beta-D-glucoside [RHEA:58324]
  a beta-D-galactosyl-(1<->1')-N-acylsphing-4-enine + cholesterol = cholesteryl 3-beta-D-galactoside + an N-acylsphing-4-enine [RHEA:70235]
  beta-D-glucosyl-N-dodecanoylsphing-4-enine + cholesterol = N-dodecanoylsphing-4-enine + cholesteryl 3-beta-D-glucoside [RHEA:70307]
  beta-D-glucosyl-N-octanoylsphing-4E-enine + cholesterol = N-octanoylsphing-4-enine + cholesteryl 3-beta-D-glucoside [RHEA:70303]
  beta-D-glucosyl-(1<->1')-N-(15Z-tetracosenoyl)-sphing-4-enine + cholesterol = N-(15Z-tetracosenoyl)-sphing-4-enine + cholesteryl 3-beta-D-glucoside [RHEA:70315]
  a beta-D-xylosyl-(1<->1')-N-acylsphing-4-enine + cholesterol = cholesteryl 3-beta-D-xyloside + an N-acylsphing-4-enine [RHEA:70239]
  beta-D-xylosyl-(1<->1')-N-(9Z-octadecenoyl)-sphing-4-enine + cholesterol = cholesteryl 3-beta-D-xyloside + N-(9Z-octadecenoyl)-sphing-4-enine [RHEA:70251]
  beta-D-glucosyl-(1<->1)-N-octadecanoylsphing-4-enine + cholesterol = cholesteryl 3-beta-D-glucoside + N-octadecanoylsphing-4-enine [RHEA:70311]
Member: ferredoxin--NAD(P)(+) reductase (naphthalene dioxygenase ferredoxin-specific) (EC 1.18.1.7); ferredoxin--NADP(+) reductase (EC 1.18.1.2); adrenodoxin-NADP(+) reductase (EC 1.18.1.6). Genes: Fdxr (A0A1U7QB19)
  2 reduced [2Fe-2S]-[ferredoxin] + NADP(+) + H(+) = 2 oxidized [2Fe-2S]-[ferredoxin] + NADPH [RHEA:20125]
  2 reduced [adrenodoxin] + NADP(+) + H(+) = 2 oxidized [adrenodoxin] + NADPH [RHEA:42312]
